EMBL GEMs Lactobacillus equigenerosi DSM 18793 JCM 14505: Membrane Metabolism
Organism: Lactobacillus equigenerosi DSM 18793 JCM 14505
9 reactions.
The model file names no subsystems; reactions are grouped by the subsystem or pathway that their identifiers have in BiGG, VMH, KEGG or MetaCyc, so a group may be only a fragment of its pathway.

- 3 H+ + (S)-Methylmalonyl-CoA + 2 Nicotinamide adenine dinucleotide phosphate - reduced + Arachidic acid => CO2 + Coenzyme A + H2O + 2 Nicotinamide adenine dinucleotide phosphate + Methyl behenic acid in the cytosol. FASm220, no gene assigned.
- 3 H+ + (S)-Methylmalonyl-CoA + 2 Nicotinamide adenine dinucleotide phosphate - reduced + Methyl behenic acid => CO2 + Coenzyme A + H2O + 2 Nicotinamide adenine dinucleotide phosphate + Dimethyl lignoceric acid in the cytosol. FASm240, no gene assigned.
- 3 H+ + (S)-Methylmalonyl-CoA + 2 Nicotinamide adenine dinucleotide phosphate - reduced + Dimethyl lignoceric acid => CO2 + Coenzyme A + H2O + 2 Nicotinamide adenine dinucleotide phosphate + Tri-methyl hexacosanoate in the cytosol. FASm260, no gene assigned.
- 3 H+ + (S)-Methylmalonyl-CoA + 2 Nicotinamide adenine dinucleotide phosphate - reduced + Tri-methyl hexacosanoate => CO2 + Coenzyme A + H2O + 2 Nicotinamide adenine dinucleotide phosphate + Tetra-methyl octacosanoate in the cytosol. FASm280, no gene assigned.
- 2 H+ + 2 Tetra-methyl octacosanoate + Phthiocerol A => 2 H2O + Phthiocerol dimycocerosate A (Mtb) in the cytosol. PDIMAS, no gene assigned.
- 14 H+ + 2 Malonyl-CoA + 2 (S)-Methylmalonyl-CoA + 10 Nicotinamide adenine dinucleotide phosphate - reduced + Eicosanoyl-ACP (n-C20:0) => 2 CO2 + 4 Coenzyme A + 5 H2O + 10 Nicotinamide adenine dinucleotide phosphate + Phthiocerol precursor bound ACP in the cytosol. PREPTHS, no gene assigned.
- H2O + Phthiocerol precursor bound ACP => Acyl carrier protein + H+ + Phthiocerol precursor in the cytosol. PREPHACPH, no gene assigned.
- H+ + Phthiocerol precursor => CO2 + Phthiodolone in the cytosol. PHTHDLS, no gene assigned.
- S-Adenosyl-L-methionine + Nicotinamide adenine dinucleotide phosphate - reduced + Phthiodolone => S-Adenosyl-L-homocysteine + Nicotinamide adenine dinucleotide phosphate + Phthiocerol A in the cytosol. PHTHS, no gene assigned.